GMP biosynthesis in Streptomyces malaysiense

Class: Purine metabolism. Proteins placed by automatic annotation (unreviewed entries).

Sub-pathway: GMP from XMP (L-Gln route)
Step 1 of 1: GMP synthase (glutamine-hydrolyzing) (EC 6.3.5.2). Genes: guaA (VT52_007965, A0A1J4Q7S1)
  XMP + L-glutamine + ATP + H2O = GMP + L-glutamate + AMP + diphosphate + 2 H(+) [RHEA:11680]
